Organism: Pseudochrobactrum asaccharolyticum. Proteins placed by automatic annotation (unreviewed entries).

Member: ureidoglycolate lyase (EC 4.3.2.3). Genes: allA (DFR47_101255, A0A366E8G0)
  (S)-ureidoglycolate = urea + glyoxylate [RHEA:11304]

Pathway: (S)-allantoin degradation (nitrogen metabolism) in Pseudochrobactrum asaccharolyticum.
